Pentose phosphate pathway - Pseudomonas mandelii
KEGG pathway pman00030
Organism: Pseudomonas mandelii (Prokaryotes > Bacteria > other Gammaproteobacteria > Pseudomonas)
Genes are placed on KEGG's reference pathway by orthology. The organism may not use every step.
Class: Metabolism > Carbohydrate metabolism

The pentose phosphate pathway is a process of glucose turnover that produces NADPH as reducing equivalents and pentoses as essential parts of nucleotides. There are two different phases in the pathway. One is irreversible oxidative phase in which glucose-6P is converted to ribulose-5P by oxidative decarboxylation, and NADPH is generated. The other is reversible non-oxidative phase in which phosphorylated sugars are interconverted to generate xylulose-5P, ribulose-5P, and ribose-5P. Phosphoribosyl pyrophosphate (PRPP) formed from ribose-5P is an activated compound used in the biosynthesis of histidine and purine/pyrimidine nucleotides. This pathway map also shows the Entner-Doudoroff pathway where 6-P-gluconate is dehydrated and then cleaved into pyruvate and glyceraldehyde-3P.

## Pentose phosphate pathway (Pentose phosphate cycle) (module M00004, complete in this genome)
Step 1: beta-D-Glucose 6-phosphate => D-Glucono-1,5-lactone 6-phosphate. beta-D-Glucose 6-phosphate + NADP+ <=> D-Glucono-1,5-lactone 6-phosphate + NADPH + H+ (R02736, EC 1.1.1.363, 1.1.1.49). Catalysed by glucose-6-phosphate 1-dehydrogenase: OU5_0262, OU5_4917. Alternatively: beta-D-Glucose 6-phosphate + NAD+ <=> D-Glucono-1,5-lactone 6-phosphate + NADH + H+ (R10907, EC 1.1.1.363). Catalysed by glucose-6-phosphate 1-dehydrogenase: OU5_0262, OU5_4917.
Step 2: D-Glucono-1,5-lactone 6-phosphate => 6-Phospho-D-gluconate. D-Glucono-1,5-lactone 6-phosphate + H2O <=> 6-Phospho-D-gluconate (R02035, EC 3.1.1.31). Catalysed by 6-phosphogluconolactonase: OU5_4918; 6-phosphogluconolactonase: OU5_0651.
Step 3: 6-Phospho-D-gluconate => D-Ribulose 5-phosphate. 6-Phospho-D-gluconate + NADP+ <=> D-Ribulose 5-phosphate + CO2 + NADPH + H+ (R01528, EC 1.1.1.44). Catalysed by 6-phosphogluconate dehydrogenase: OU5_0261. Alternatively: 6-Phospho-D-gluconate + NAD+ <=> D-Ribulose 5-phosphate + CO2 + NADH + H+ (R10221, EC 1.1.1.343). Catalysed by 6-phosphogluconate dehydrogenase: OU5_0261.
Step 4: D-Ribulose 5-phosphate <=> D-Xylulose 5-phosphate (R01529, EC 5.1.3.1). Catalysed by ribulose-phosphate 3-epimerase: OU5_4056.
Step 5: From the product of step 3: D-Ribulose 5-phosphate <=> D-Ribose 5-phosphate. D-Ribose 5-phosphate <=> D-Ribulose 5-phosphate (R01056, EC 5.3.1.6). Catalysed by ribose 5-phosphate isomerase A: rpiA (OU5_3782).
Step 6: D-Ribose 5-phosphate + D-Xylulose 5-phosphate <=> Sedoheptulose 7-phosphate + D-Glyceraldehyde 3-phosphate. Sedoheptulose 7-phosphate + D-Glyceraldehyde 3-phosphate <=> D-Ribose 5-phosphate + D-Xylulose 5-phosphate (R01641, EC 2.2.1.1). Catalysed by transketolase: OU5_3911, OU5_1387, OU5_1388.
Step 7: Sedoheptulose 7-phosphate + D-Glyceraldehyde 3-phosphate <=> D-Erythrose 4-phosphate + D-Fructose 6-phosphate (R08575, EC 2.2.1.2). Catalysed by transaldolase: OU5_5506.
Step 8: D-Erythrose 4-phosphate + D-Xylulose 5-phosphate <=> D-Fructose 6-phosphate + D-Glyceraldehyde 3-phosphate. D-Fructose 6-phosphate + D-Glyceraldehyde 3-phosphate <=> D-Erythrose 4-phosphate + D-Xylulose 5-phosphate (R01067, EC 2.2.1.1). Catalysed by transketolase: OU5_3911, OU5_1387, OU5_1388.
Step 9: D-Fructose 6-phosphate <=> alpha-D-Glucose 6-phosphate. alpha-D-Glucose 6-phosphate <=> D-Fructose 6-phosphate (R13199, EC 5.3.1.9). Catalysed by glucose-6-phosphate isomerase: pgi (OU5_4373).
Step 10: alpha-D-Glucose 6-phosphate <=> beta-D-Glucose 6-phosphate (R02739, EC 5.3.1.9). Catalysed by glucose-6-phosphate isomerase: pgi.

## Entner-Doudoroff pathway, glucose-6P => glyceraldehyde-3P + pyruvate (module M00008, complete in this genome)
Step 1: beta-D-Glucose 6-phosphate => D-Glucono-1,5-lactone 6-phosphate. Reaction R02736 (OU5_0262, OU5_4917), as in step 1 of module M00004.
Step 2: D-Glucono-1,5-lactone 6-phosphate => 6-Phospho-D-gluconate. Reaction R02035 (OU5_4918, OU5_0651), as in step 2 of module M00004.
Step 3: 6-Phospho-D-gluconate => 2-Dehydro-3-deoxy-6-phospho-D-gluconate. 6-Phospho-D-gluconate <=> 2-Dehydro-3-deoxy-6-phospho-D-gluconate + H2O (R02036, EC 4.2.1.12). Catalysed by phosphogluconate dehydratase: OU5_4905.
Step 4: 2-Dehydro-3-deoxy-6-phospho-D-gluconate <=> D-Glyceraldehyde 3-phosphate + Pyruvate (R05605, EC 4.1.2.14). Catalysed by 2-dehydro-3-deoxyphosphogluconate aldolase / (4S)-4-hydroxy-2-oxoglutarate aldolase: OU5_4919.

## Further reactions
  D-Fructose 1,6-bisphosphate <=> D-Glyceraldehyde 3-phosphate. D-Fructose 1,6-bisphosphate <=> Glycerone phosphate + D-Glyceraldehyde 3-phosphate (R01068, EC 4.1.2.13). Catalysed by fructose-bisphosphate aldolase, class II: OU5_3917.
  D-Ribose 5-phosphate <=> 5-Phospho-alpha-D-ribose 1-diphosphate. ATP + D-Ribose 5-phosphate <=> AMP + 5-Phospho-alpha-D-ribose 1-diphosphate (R01049, EC 2.7.6.1). Catalysed by ribose-phosphate pyrophosphokinase: OU5_0236, prs (OU5_4440).
  2-Dehydro-3-deoxy-D-gluconate => 2-Dehydro-3-deoxy-6-phospho-D-gluconate. ATP + 2-Dehydro-3-deoxy-D-gluconate <=> ADP + 2-Dehydro-3-deoxy-6-phospho-D-gluconate (R01541, EC 2.7.1.45). Catalysed by 2-dehydro-3-deoxygluconokinase: OU5_0104.
  6-Phospho-D-gluconate => 6-Phospho-2-dehydro-D-gluconate. 6-Phospho-D-gluconate + NAD+ <=> 6-Phospho-2-dehydro-D-gluconate + NADH + H+ (R02032, EC 1.1.1.43). Catalysed by phosphogluconate 2-dehydrogenase: OU5_0566.
  6-Phospho-D-gluconate => 6-Phospho-2-dehydro-D-gluconate. 6-Phospho-D-gluconate + NADP+ <=> 6-Phospho-2-dehydro-D-gluconate + NADPH + H+ (R02034, EC 1.1.1.43). Catalysed by phosphogluconate 2-dehydrogenase: OU5_0566.
  D-Xylulose 5-phosphate => D-Glyceraldehyde 3-phosphate. D-Xylulose 5-phosphate + Orthophosphate <=> Acetyl phosphate + D-Glyceraldehyde 3-phosphate + H2O (R01621, EC 4.1.2.9). Catalysed by xylulose-5-phosphate/fructose-6-phosphate phosphoketolase: OU5_0939.
  D-Glyceraldehyde 3-phosphate => 3-Phospho-D-glycerate. D-Glyceraldehyde 3-phosphate + NADP+ + H2O <=> 3-Phospho-D-glycerate + NADPH + H+ (R01058, EC 1.2.1.9). Catalysed by glyceraldehyde-3-phosphate dehydrogenase (NADP+): OU5_0027.
  D-Fructose 1,6-bisphosphate => D-Fructose 6-phosphate. D-Fructose 1,6-bisphosphate + H2O <=> D-Fructose 6-phosphate + Orthophosphate (R00762, EC 3.1.3.11). Catalysed by fructose-1,6-bisphosphatase I: fbp (OU5_3112).
  alpha-D-Glucose 6-phosphate <=> beta-D-Fructose 6-phosphate (R02740, EC 5.3.1.9). Catalysed by glucose-6-phosphate isomerase: pgi.
  D-Gluconic acid => 6-Phospho-D-gluconate. ATP + D-Gluconic acid <=> ADP + 6-Phospho-D-gluconate (R01737, EC 2.7.1.12). Catalysed by gluconokinase: OU5_4945.
  D-Gluconic acid <=> 2-Keto-D-gluconic acid. D-Gluconic acid + NADP+ <=> 2-Keto-D-gluconic acid + NADPH + H+ (R01739, EC 1.1.1.215). Catalysed by glyoxylate/hydroxypyruvate/2-ketogluconate reductase: OU5_2469.
  2-Keto-D-gluconic acid => 6-Phospho-2-dehydro-D-gluconate. ATP + 2-Keto-D-gluconic acid <=> ADP + 6-Phospho-2-dehydro-D-gluconate (R02658, EC 2.7.1.13). Catalysed by dehydrogluconokinase: OU5_0564.
  D-Glycerate => 2-Phospho-D-glycerate. D-Glycerate + ATP <=> 2-Phospho-D-glycerate + ADP (R08572, EC 2.7.1.165). Catalysed by glycerate 2-kinase: OU5_5208.
  D-Ribose <=> D-Ribose 5-phosphate. ATP + D-Ribose <=> ADP + D-Ribose 5-phosphate (R01051, EC 2.7.1.15). Catalysed by ribokinase: OU5_5671, OU5_5759.
  alpha-D-Ribose 1-phosphate <=> D-Ribose 5-phosphate (R01057, EC 5.4.2.2). Catalysed by phosphoglucomutase: OU5_0336; phosphomannomutase / phosphoglucomutase: OU5_3610.
  beta-D-Glucose <=> D-Glucono-1,5-lactone. beta-D-Glucose + NAD+ <=> D-Glucono-1,5-lactone + NADH + H+ (R01520, EC 1.1.1.47). Catalysed by glucose 1-dehydrogenase: OU5_1426.
  beta-D-Glucose <=> D-Glucono-1,5-lactone. beta-D-Glucose + NADP+ <=> D-Glucono-1,5-lactone + NADPH + H+ (R01521, EC 1.1.1.47). Catalysed by glucose 1-dehydrogenase: OU5_1426.
  2-Amino-2-deoxy-D-gluconate => 2-Dehydro-3-deoxy-D-gluconate. 2-Amino-2-deoxy-D-gluconate <=> 2-Dehydro-3-deoxy-D-gluconate + Ammonia (R01544, EC 4.3.1.9). Catalysed by glucosaminate ammonia-lyase: trxB (OU5_2518).
  2-Deoxy-D-ribose 5-phosphate <=> D-Glyceraldehyde 3-phosphate. 2-Deoxy-D-ribose 5-phosphate <=> D-Glyceraldehyde 3-phosphate + Acetaldehyde (R01066, EC 4.1.2.4). Catalysed by deoxyribose-phosphate aldolase: deoC (OU5_5763).
  Deoxyribose <=> 2-Deoxy-D-ribose 5-phosphate. 2-Deoxy-D-ribose 5-phosphate + ADP <=> Deoxyribose + ATP (R02750, EC 2.7.1.15, 2.7.1.229). Catalysed by ribokinase: OU5_5671, OU5_5759.
  D-Glucose => D-Glucono-1,5-lactone. D-Glucose + Ubiquinone <=> D-Glucono-1,5-lactone + Ubiquinol (R06620, EC 1.1.5.2). Catalysed by quinoprotein glucose dehydrogenase: gcd (OU5_4692).
  D-Ribose 1,5-bisphosphate => 5-Phospho-alpha-D-ribose 1-diphosphate. D-Ribose 1,5-bisphosphate + ATP <=> 5-Phospho-alpha-D-ribose 1-diphosphate + ADP (R06836, EC 2.7.4.23). Catalysed by ribose 1,5-bisphosphokinase: OU5_5017.

## Modules complete in this genome
  Pentose phosphate pathway (Pentose phosphate cycle) (M00004)
  PRPP biosynthesis, ribose-5P => PRPP (M00005)
  Pentose phosphate pathway, oxidative phase, glucose-6P => ribulose-5P (M00006)
  Pentose phosphate pathway, non-oxidative phase, fructose-6P => ribose-5P (M00007)
  Entner-Doudoroff pathway, glucose-6P => glyceraldehyde-3P + pyruvate (M00008)
